ω- hydroxylation of laurate

Organism: Beta vulgaris subsp. vulgaris
Source: SugarbeetCyc enzyme list, placed on PMN pathways by enzyme name (computationally predicted pathway/genome database)

Reactions in order:
1. laurate + NADH + dioxygen + H+ => 12-hydroxylaurate + NAD+ + H2O (EC 1.14.13; RXN-11336)
   no enzyme is linked to this step in the database
2. laurate + NADPH + dioxygen + H+ => 11-hydroxydodecanoate + NADP+ + H2O (EC 1.14.13; RXN-11340)
   enzyme: laurate 11-monooxygenase, encoded by BV7_160600_GCYY

Genes (1): BV7_160600_GCYY

Identifier: PWY-6468
Pathway class: Unusual Fatty Acid Biosynthesis
Evidence in the reference record: computational

Summary (from the reference record of this pathway):
Omega fatty acids are hypothesized to play a role in cell signaling processes. They also present an alternate route for fatty acid metabolism. Mammalian omega hydroxylases such as the ones in rat and humans have shown to be responsible for the metabolism of arachidonic acid to its omega hydroxy derivatives reviewed here [PMID 11513330]. Fatty acid monooxygenases found in tubers were speculated to play a part in plant defense, as they form suberin. Their role in suberization during wound healing in tubers was demonstrated in studies conducted in 1978 [PMID 16662431], [PMID 710415]. Subsequently omega fatty acid hydroxylases have been demonstrated to play a role in plant defense in the model plant Arabidopsis [PMID 17868380]. Vicia sativa seedlings hydroxylate ω-1 laurate exclusively at the methyl terminus, and this has helped in the development of an experimental system to study the stereochemistry and regioselectivity of fatty acid hydroxylases. A single cytochrome P-450 isoenzyme from Vicia sativa microsomes are able to ω-hydroxylaurate and in-chain unsaturated analogs, and to epoxygenate 11-dodecenoic acid [PMID 1543735]. 11-Dodecynoic acid is a potent and specific inactivator of Vicia sativa [PMID 3341756] and Helianthus tuberosus lauric ω-hydroxylases [PMID 6742847].
